# Photosynthesis > photophosphorylation > photosystem II > LHC-related protein groups > one-helix LHC-related protein group

Organism: Arabidopsis thaliana
Source: MapMan bin assignment (Mercator4 X4, Ensembl Plants 39)

Photosynthesis > photophosphorylation > photosystem II > LHC-related protein groups > one-helix LHC-related protein group > OHP2 protein (1):
- OHP2 (one-helix protein 2)

Identifier: 1.1.1.6.1
Parent bin: Photosynthesis > photophosphorylation > photosystem II > LHC-related protein groups
Child terms with annotated genes: Photosynthesis > photophosphorylation > photosystem II > LHC-related protein groups > one-helix LHC-related protein group > OHP2 protein (1)
